Fe-Mo cofactor biosynthesis in Blastochloris tepida

Class: Cofactor biosynthesis. Proteins placed by automatic annotation (unreviewed entries).

Other members. Genes: BLTE_11800 (A0A348FYW2), BLTE_11900 (A0A348FYX2), BLTE_11910 (A0A348FYX3)
